Pathway: O-Antigen repeat unit biosynthesis - Nocardia otitidiscaviarum
KEGG pathway nod00542
Organism: Nocardia otitidiscaviarum (Prokaryotes > Bacteria > Actinomycetota > Nocardia)
Projected from a reference pathway through KEGG orthologs, so not all of it need apply to this organism.
Class: Metabolism > Glycan biosynthesis and metabolism

[Genes]
FOH10_25010: undecaprenyl/decaprenyl-phosphate alpha-N-acetylglucosaminyl 1-phosphate transferase [K02851; EC 2.7.8.33, 2.7.8.35]
